Organism: Homo sapiens
Category: Drug Action

## Summary
Sodium valproate, also known as valproic acid, is a fatty acid derivative and anticonvulsant first synthesized in 1881-1882 from an analogue derived from the Valerian herb; however, its mechanism of action is not fully elucidated (yet). Traditionally, researchers and clinicians consider it to be an anticonvulsant due to its effects in the brain: it blocks voltage-gated sodium channels and potentiates gamma-aminobutyric acid (GABA) activity. Over the past centuries, investigations show valproate may also have neuroprotective, anti-manic, and anti-migraine effects. It is a compound of interest in the field of oncology for its anti-proliferative effects and has undergone some clinical trials. Currently, valproate is indicated for use as a monotherapy or adjunct medication in seizure management, for migraine prophylaxis, and for mitigation of acute mania associated with bipolar disorder. Off-label, clinicians may use valproate to manage bipolar disorder or for emergency treatment of status epilepticus. Valproate can be administered orally, in which case it undergoes hepatic first-pass metabolism to enter the bloodstream ___________________ https://go.drugbank.com/drugs/DB00313

## Proteins
Alpha-1A adrenergic receptor (ADRA1A, P35348); 5-hydroxytryptamine receptor 1A (HTR1A, P08908); D(1A) dopamine receptor (DRD1, P21728); Beta-endorphin (POMC, P01189); Mu-type opioid receptor (OPRM1, P35372); Neuronal acetylcholine receptor subunit beta-2 (CHRNB2, P17787); Neuronal acetylcholine receptor subunit alpha-4 (CHRNA4, P43681); Voltage-dependent P/Q-type calcium channel subunit alpha-1A (CACNA1A, O00555); Voltage-dependent L-type calcium channel subunit beta-1 (CACNB1, Q02641); Voltage-dependent calcium channel subunit alpha-2/delta-2 (CACNA2D2, Q9NY47); Potassium voltage-gated channel subfamily D member 2 (KCND2, Q9NZV8); Kv channel-interacting protein 2 (KCNIP2, Q9NS61); Glutamate [NMDA] receptor subunit zeta-1 (GRIN1, Q05586); Glutamate [NMDA] receptor subunit epsilon-1 (GRIN2A, Q12879); Glutamate [NMDA] receptor subunit 3A (GRIN3A, Q8TCU5); Sodium-dependent noradrenaline transporter (SLC6A2, P23975); Sodium-dependent serotonin transporter (SLC6A4, P31645); Sodium-dependent dopamine transporter (SLC6A3, Q01959); Neuroendocrine convertase 2 (PCSK2, P16519); Sodium/potassium-transporting ATPase subunit alpha-1 (ATP1A1, P05023); Sodium channel protein type 10 subunit alpha (SCN10A, Q9Y5Y9); Sodium channel subunit beta-1 (SCN1B, Q07699); Sodium/potassium-transporting ATPase subunit alpha-3 (ATP1A3, P13637); Sodium/potassium-transporting ATPase subunit beta-2 (ATP1B2, P14415); Sodium/potassium-transporting ATPase subunit alpha-2 (ATP1A2, P50993); Sodium/potassium-transporting ATPase subunit alpha-4 (ATP1A4, Q13733); Sodium/potassium-transporting ATPase subunit beta-1 (ATP1B1, P05026); Sodium/potassium-transporting ATPase subunit gamma (FXYD2, P54710); Sodium/potassium-transporting ATPase subunit beta-3 (ATP1B3, P54709)

## Compounds and other labels in the diagram
Adenosine diphosphate; Adenosine triphosphate; Calcium; Dopamine; Norepinephrine; Phosphate; Potassium; Serotonin; Sodium; Water

## Reactions among these elements
1. Adenosine triphosphate + Water => Adenosine diphosphate + Phosphate; catalyst: Sodium/potassium ATPase (ATP1A1, ATP1A2, ATP1A3, ATP1A4, ATP1B1, ATP1B2, ATP1B3, FXYD2)

## References
PMID 20816041, PMID 15014582, PMID 25207925, PMID 17448293, PMID 26348896

Pathway: Valproic Acid i.e. Sodium Valproate (New: Drug Action) (PW124475)